Solute transport > primary active transport > V-type ATPase complex > peripheral V1 subcomplex > subunit D
Panicum hallii, MapMan bin assignment (PLAZA 5.0)

Identifier: 24.1.1.2.4
Parent bin: Solute transport > primary active transport > V-type ATPase complex > peripheral V1 subcomplex

Genes assigned to this bin (3):
- Pahal.6G048100
- Pahal.7G311000
- Pahal.7G311300
